Organism: Polysphondylium violaceum. Proteins placed by automatic annotation (unreviewed entries).

Sub-pathway: AMP from IMP
Step 1 of 2: adenylosuccinate synthase (EC 6.3.4.4). Genes: CYY_009346 (A0A8J4PLU4)
  IMP + L-aspartate + GTP = N(6)-(1,2-dicarboxyethyl)-AMP + GDP + phosphate + 2 H(+) [RHEA:15753]
Step 2 of 2: adenylosuccinate lyase (EC 4.3.2.2). Genes: CYY_007899 (A0A8J4UXD7)
  (2S)-2-[5-amino-1-(5-phospho-beta-D-ribosyl)imidazole-4-carboxamido]succinate = 5-amino-1-(5-phospho-beta-D-ribosyl)imidazole-4-carboxamide + fumarate [RHEA:23920]
  N(6)-(1,2-dicarboxyethyl)-AMP = fumarate + AMP [RHEA:16853]

Pathway: AMP biosynthesis via de novo pathway (purine metabolism) in Polysphondylium violaceum.
